A KEGG organism pathway
Organism: Methylovorus glucosotrophus (Prokaryotes > Bacteria > Betaproteobacteria > Methylovorus)
Projected from a reference pathway through KEGG orthologs, so not all of it need apply to this organism.

[Interactions and regulation (reference wiring, genes placed by orthology)]
  beta-Lactam antibiotics inhibits Msip34_2507 [mrcA], Msip34_2536 [mrdA], Msip34_0454 [ftsI] and the complex of Msip34_2671 [acrB]/Msip34_1696 [acrB]/Msip34_2717 [mexY] + Msip34_1156 [acrA] group (Msip34_1156 [acrA], Msip34_1697 [acrA], Msip34_2672 [acrA], Msip34_2718 [mexX]) + Msip34_2628 [tolC] group (Msip34_2628 [tolC], Msip34_1222 [tolC], Msip34_2716 [oprM], Msip34_1158 [oprM], Msip34_1695 [oprM], Msip34_0428 [oprM], Msip34_2670 [oprM]).
  beta-Lactam antibiotics indirectly activates Msip34_2526 [ampG].
  Msip34_2526 [ampG] indirectly activates Msip34_0970 [nagZ]/Msip34_2029 [nagZ].
  Msip34_2719 [mexZ] represses expression of Msip34_2718 [mexX] and Msip34_2717 [mexY].

[Genes]
  Msip34_2526: major facilitator superfamily MFS_1 [K08218]
  Msip34_0970: glycoside hydrolase family 3 domain protein [K01207; EC 3.2.1.52]
  Msip34_2029: glycoside hydrolase family 3 domain protein [K01207; EC 3.2.1.52]
  Msip34_2719: transcriptional regulator, TetR family [K18129]
  Msip34_2718: efflux transporter, RND family, MFP subunit [K18094]
  Msip34_2717: transporter, hydrophobe/amphiphile efflux-1 (HAE1) family [K18095]
  Msip34_1156: efflux transporter, RND family, MFP subunit [K03585]
  Msip34_1697: efflux transporter, RND family, MFP subunit [K03585]
  Msip34_2672: efflux transporter, RND family, MFP subunit [K03585]
  Msip34_2671: transporter, hydrophobe/amphiphile efflux-1 (HAE1) family [K18138]
  Msip34_1696: transporter, hydrophobe/amphiphile efflux-1 (HAE1) family [K18138]
  Msip34_2716: RND efflux system, outer membrane lipoprotein, NodT family [K18139]
  Msip34_1158: RND efflux system, outer membrane lipoprotein, NodT family [K18139]
  Msip34_1695: RND efflux system, outer membrane lipoprotein, NodT family [K18139]
  Msip34_0428: RND efflux system, outer membrane lipoprotein, NodT family [K18139]
  Msip34_2670: RND efflux system, outer membrane lipoprotein, NodT family [K18139]
  Msip34_2628: type I secretion outer membrane protein, TolC family [K12340]
  Msip34_1222: type I secretion outer membrane protein, TolC family [K12340]
  Msip34_2507: penicillin-binding protein, 1A family [K05366; EC 2.4.99.28, 3.4.16.4]
  Msip34_2536: penicillin-binding protein 2 [K05515; EC 3.4.16.4]
  Msip34_0454: Peptidoglycan glycosyltransferase [K03587; EC 3.4.16.4]

Name of this pathway: beta-Lactam resistance - Methylovorus glucosotrophus
KEGG pathway mei01501
Class: Human Diseases > Drug resistance: antimicrobial

The beta-lactam antibiotics are the most widely used group of antibiotics, which exert their effect by interfering with the structural crosslinking of peptidoglycans in bacterial cell walls. Over the past decades, a rapid increase in the number of beta-lactam-resistant clinical isolates is observed. Bacterial resistance to beta-lactam antibiotics can be achieved by any of the following strategies: producing inactivating enzymes called beta-lactamases, altering the beta-lactam targets of penicillin-binding proteins (PBPs), reducing transport of beta-lactams into the periplasmic space via changes in porins, and using the mechanisms for exclusion of beta-lactams by way of efflux pumps. Resistance may result from intrinsic properties of organisms, through gene mutations, and through plasmid- and transposon-specified genes.
